# Chromatin organisation > post-translational histone modification > histone lysine methylation > class-I histone methyltransferase activities > PRC2 histone methylation complex > associated protein factors

Organism: Magnolia biondii
Source: MapMan bin assignment (PLAZA 5.0)

Chromatin organisation > post-translational histone modification > histone lysine methylation > class-I histone methyltransferase activities > PRC2 histone methylation complex > associated protein factors > PRC2-recruiting factor (TRB) (1):
MBI18_g10585_MAGBIO

Chromatin organisation > post-translational histone modification > histone lysine methylation > class-I histone methyltransferase activities > PRC2 histone methylation complex > associated protein factors > PRC2-VRN-interacting factor (VIN3/VEL) (3):
- MBI16_g31781_MAGBIO
- MBI16_g12474_MAGBIO
- MBI01_g16645_MAGBIO

Chromatin organisation > post-translational histone modification > histone lysine methylation > class-I histone methyltransferase activities > PRC2 histone methylation complex > associated protein factors > chromatin-silencing modulator (BLI) (2):
- MBI04_g25319_MAGBIO
- MBI05_g37047_MAGBIO

Chromatin organisation > post-translational histone modification > histone lysine methylation > class-I histone methyltransferase activities > PRC2 histone methylation complex > associated protein factors > chromatin-silencing modulator (ALP2) (1):
MBI12_g09299_MAGBIO

Chromatin organisation > post-translational histone modification > histone lysine methylation > class-I histone methyltransferase activities > PRC2 histone methylation complex > associated protein factors > histone H3 methylation reader (PWO) (1):
MBI04_g06218_MAGBIO

Identifier: 12.3.3.2.1.2
Parent bin: Chromatin organisation > post-translational histone modification > histone lysine methylation > class-I histone methyltransferase activities > PRC2 histone methylation complex
Child terms with annotated genes: Chromatin organisation > post-translational histone modification > histone lysine methylation > class-I histone methyltransferase activities > PRC2 histone methylation complex > associated protein factors > PRC2-recruiting factor (TRB) (1); Chromatin organisation > post-translational histone modification > histone lysine methylation > class-I histone methyltransferase activities > PRC2 histone methylation complex > associated protein factors > PRC2-VRN-interacting factor (VIN3/VEL) (3); Chromatin organisation > post-translational histone modification > histone lysine methylation > class-I histone methyltransferase activities > PRC2 histone methylation complex > associated protein factors > chromatin-silencing modulator (BLI) (2); Chromatin organisation > post-translational histone modification > histone lysine methylation > class-I histone methyltransferase activities > PRC2 histone methylation complex > associated protein factors > chromatin-silencing modulator (ALP2) (1); Chromatin organisation > post-translational histone modification > histone lysine methylation > class-I histone methyltransferase activities > PRC2 histone methylation complex > associated protein factors > histone H3 methylation reader (PWO) (1)
